Pathway: Alanine, aspartate and glutamate metabolism - Enterobacter pasteurii
KEGG pathway ept00250
Organism: Enterobacter pasteurii (Prokaryotes > Bacteria > Enterobacteria > Enterobacter)
Derived from the reference map by orthology, which does not show that the pathway is active here.
Class: Metabolism > Amino acid metabolism

## GABA (gamma-Aminobutyrate) shunt (module M00027, partly present)
1) L-Glutamate => 4-Aminobutanoate. Reaction R00261. No gene is listed for this step.
2) 4-Aminobutanoate <=> Succinate semialdehyde. 4-Aminobutanoate + 2-Oxoglutarate <=> Succinate semialdehyde + L-Glutamate (R01648, EC 2.6.1.19). Catalysed by 4-aminobutyrate aminotransferase: HWQ17_14785.
3) Succinate semialdehyde => Succinate. Succinate semialdehyde + NAD+ + H2O <=> Succinate + NADH + H+ (R00713, EC 1.2.1.16, 1.2.1.24). Catalysed by succinate-semialdehyde dehydrogenase / glutarate-semialdehyde dehydrogenase: HWQ17_09670, HWQ17_15810; succinate-semialdehyde dehydrogenase: sad (HWQ17_01865). Alternatively: Succinate semialdehyde + NADP+ + H2O <=> Succinate + NADPH + H+ (R00714, EC 1.2.1.16, 1.2.1.79). Catalysed by succinate-semialdehyde dehydrogenase / glutarate-semialdehyde dehydrogenase: HWQ17_09670, HWQ17_15810; succinate-semialdehyde dehydrogenase: sad.

## Further reactions
* L-Glutamate <=> Ammonia + 2-Oxoglutarate. L-Glutamate + NADP+ + H2O <=> 2-Oxoglutarate + Ammonia + NADPH + H+ (R00248, EC 1.4.1.13, 1.4.1.4). Catalysed by glutamate dehydrogenase (NADP+): gdhA (HWQ17_03800); glutamate synthase (NADPH) large chain: gltB (HWQ17_15900); glutamate synthase (NADPH) small chain: gltD (HWQ17_15895).
* L-Glutamine + 2-Oxoglutarate => L-Glutamate. 2 L-Glutamate + NADP+ <=> L-Glutamine + 2-Oxoglutarate + NADPH + H+ (R00114, EC 1.4.1.13). Catalysed by glutamate synthase (NADPH) large chain: gltB; glutamate synthase (NADPH) small chain: gltD.
* L-Glutamate => L-Glutamine. ATP + L-Glutamate + Ammonia <=> ADP + Orthophosphate + L-Glutamine (R00253, EC 6.3.1.2). Catalysed by glutamine synthetase: glnA (HWQ17_13605).
* L-Glutamine => Ammonia + L-Glutamate. L-Glutamine + H2O <=> L-Glutamate + Ammonia (R00256, EC 3.5.1.2, 6.3.5.5). Catalysed by glutaminase: glsB (HWQ17_01855); carbamoyl-phosphate synthase large subunit: carB (HWQ17_09130); carbamoyl-phosphate synthase small subunit: carA (HWQ17_09135).
* L-Glutamine => Carbamoyl phosphate. 2 ATP + L-Glutamine + HCO3- + H2O <=> 2 ADP + Orthophosphate + L-Glutamate + Carbamoyl phosphate (R00575, EC 6.3.5.5). Catalysed by carbamoyl-phosphate synthase large subunit: carB; carbamoyl-phosphate synthase small subunit: carA.
* 2-Oxoglutaramate => 2-Oxoglutarate. 2-Oxoglutaramate + H2O <=> 2-Oxoglutarate + Ammonia (R00269, EC 3.5.1.3). Catalysed by omega-amidase: HWQ17_08125.
* L-Glutamine => D-Glucosamine 6-phosphate. L-Glutamine + D-Fructose 6-phosphate <=> L-Glutamate + D-Glucosamine 6-phosphate (R00768, EC 2.6.1.16). Catalysed by glutamine---fructose-6-phosphate transaminase (isomerizing): glmS (HWQ17_13380).
* L-Glutamine => 5-Phosphoribosylamine. 5-Phosphoribosylamine + Diphosphate + L-Glutamate <=> L-Glutamine + 5-Phospho-alpha-D-ribose 1-diphosphate + H2O (R01072, EC 2.4.2.14). Catalysed by amidophosphoribosyltransferase: purF (HWQ17_20245).
* (S)-1-Pyrroline-5-carboxylate <=> L-Glutamate. (S)-1-Pyrroline-5-carboxylate + NAD+ + 2 H2O <=> L-Glutamate + NADH + H+ (R00707, EC 1.2.1.88). Catalysed by RHH-type transcriptional regulator, proline utilization regulon repressor / proline dehydrogenase / delta 1-pyrroline-5-carboxylate dehydrogenase: putA (HWQ17_04575).
* (S)-1-Pyrroline-5-carboxylate <=> L-Glutamate. (S)-1-Pyrroline-5-carboxylate + NADP+ + 2 H2O <=> L-Glutamate + NADPH + H+ (R00708, EC 1.2.1.88). Catalysed by RHH-type transcriptional regulator, proline utilization regulon repressor / proline dehydrogenase / delta 1-pyrroline-5-carboxylate dehydrogenase: putA.
* L-Alanine <=> Pyruvate. L-Alanine + 2-Oxoglutarate <=> Pyruvate + L-Glutamate (R00258, EC 2.6.1.2). Catalysed by alanine-synthesizing transaminase: alaA (HWQ17_20380).
* 2-Oxosuccinamate => Oxaloacetate. 2-Oxosuccinamate + H2O <=> Oxaloacetate + Ammonia (R00348, EC 3.5.1.3). Catalysed by omega-amidase: HWQ17_08125.
* L-Aspartate <=> Oxaloacetate. L-Aspartate + 2-Oxoglutarate <=> Oxaloacetate + L-Glutamate (R00355, EC 2.6.1.1). Catalysed by aspartate aminotransferase: HWQ17_05025.
* L-Aspartate => Oxaloacetate. L-Aspartate + H2O + Oxygen <=> Oxaloacetate + Ammonia + Hydrogen peroxide (R00357, EC 1.4.3.16). Catalysed by L-aspartate oxidase: nadB (HWQ17_19225).
* L-Aspartate => L-Asparagine. ATP + L-Aspartate + Ammonia <=> AMP + Diphosphate + L-Asparagine (R00483, EC 6.3.1.1). Catalysed by aspartate--ammonia ligase: asnA (HWQ17_13455).
* L-Asparagine => L-Aspartate. L-Asparagine + H2O <=> L-Aspartate + Ammonia (R00485, EC 3.5.1.1). Catalysed by L-asparaginase: ansA (HWQ17_03825); L-asparaginase / beta-aspartyl-peptidase: iaaA (HWQ17_05605).
* L-Aspartate => Fumarate. L-Aspartate <=> Fumarate + Ammonia (R00490, EC 4.3.1.1). Catalysed by aspartate ammonia-lyase: aspA (HWQ17_10615).
* L-Aspartate <=> L-Asparagine. ATP + L-Aspartate + L-Glutamine + H2O <=> AMP + Diphosphate + L-Asparagine + L-Glutamate (R00578, EC 6.3.5.4). Catalysed by asparagine synthase (glutamine-hydrolysing): asnB (HWQ17_06425).
* L-Aspartate => N6-(1,2-Dicarboxyethyl)-AMP. GTP + IMP + L-Aspartate <=> GDP + Orthophosphate + N6-(1,2-Dicarboxyethyl)-AMP (R01135, EC 6.3.4.4). Catalysed by adenylosuccinate synthase: HWQ17_10410.
* N6-(1,2-Dicarboxyethyl)-AMP => Fumarate. N6-(1,2-Dicarboxyethyl)-AMP <=> Fumarate + AMP (R01083, EC 4.3.2.2). Catalysed by adenylosuccinate lyase: purB (HWQ17_04015).
* L-Aspartate => N-Carbamoyl-L-aspartate. Carbamoyl phosphate + L-Aspartate <=> Orthophosphate + N-Carbamoyl-L-aspartate (R01397, EC 2.1.3.2). Catalysed by aspartate carbamoyltransferase catalytic subunit: pyrB (HWQ17_09990); aspartate carbamoyltransferase regulatory subunit: pyrI (HWQ17_09995).
* L-Aspartate => N-(L-Arginino)succinate. ATP + L-Citrulline + L-Aspartate <=> AMP + Diphosphate + N-(L-Arginino)succinate (R01954, EC 6.3.4.5). Catalysed by argininosuccinate synthase: argG (HWQ17_16150).
* N-(L-Arginino)succinate => Fumarate. N-(L-Arginino)succinate <=> Fumarate + L-Arginine (R01086, EC 4.3.2.1). Catalysed by argininosuccinate lyase: argH (HWQ17_14045).
